Organism: Mycobacterium bohemicum. Proteins placed by automatic annotation (unreviewed entries).

Sub-pathway: L-glutamate 5-semialdehyde from L-glutamate
Step 1 of 2: glutamate 5-kinase (EC 2.7.2.11). Genes: proB (AWB93_22380, A0A1X1QWG6)
  L-glutamate + ATP = L-glutamyl 5-phosphate + ADP [RHEA:14877]
Step 2 of 2: glutamate-5-semialdehyde dehydrogenase (EC 1.2.1.41). Genes: proA (AWB93_22345, A0A1X1QWT1)
  L-glutamate 5-semialdehyde + phosphate + NADP(+) = L-glutamyl 5-phosphate + NADPH + H(+) [RHEA:19541]

Sub-pathway: L-proline from L-glutamate 5-semialdehyde
Step 1 of 1: pyrroline-5-carboxylate reductase (EC 1.5.1.2). Genes: proC (AWB93_03730, A0A1X1RC59)
  L-proline + NAD(+) = (S)-1-pyrroline-5-carboxylate + NADH + 2 H(+) [RHEA:14105]
  L-proline + NADP(+) = (S)-1-pyrroline-5-carboxylate + NADPH + 2 H(+) [RHEA:14109]

Not placed at a step:
Other members. Genes: rocD (AWB93_21865, A0A1X1QXD8)

Pathway: L-proline biosynthesis (amino-acid biosynthesis) in Mycobacterium bohemicum.
